# Solute transport > carrier-mediated transport > APC superfamily > APC family > gamma-aminobutyric acid transporter (GABP)

Organism: Oropetium thomaeum
Source: MapMan bin assignment (PLAZA 5.0)

Genes assigned to this bin (4):
Ot_Chr3_gn34502 Ot_Chr3_g19430 Ot_Chr6_g20861 Ot_Chr2_g11022

Identifier: 24.2.3.5.3
Parent bin: Solute transport > carrier-mediated transport > APC superfamily > APC family
